# Cobalamin transport and metabolism - Neodiprion pinetum (white pine sawfly)
KEGG pathway npt04980
Organism: Neodiprion pinetum (white pine sawfly) (Eukaryotes > Animals > Insects > Hymenoptera)
The steps and any description are KEGG's general ones. This genome's genes are matched to them by orthology.
Class: Organismal Systems > Digestive system

## Interactions and regulation (reference wiring, genes placed by orthology)
- Key: -> activation, -| inhibition, => induced expression, =| repressed expression, --- binding, -+- dissociation, ..> indirect effect, -/- lost interaction, ... state change.
- 124221072 [ZNF143_76] --- Hcf
- 124219360 [MMAB] -> Cob(II)alamin (binding/association)
- Cob(II)alamin --- 124214041 [MMADHC]
- Cob(II)alamin -> 124214041 [MMADHC] (binding/association)
- 124214041 [MMADHC] ... Cob(II)alamin

## Genes
- 124214041: cobalamin trafficking protein CblD [K26006]
- 124219360: corrinoid adenosyltransferase MMAB isoform X1 [K00798; EC 2.5.1.17]
- 124221072: zinc finger protein 143 isoform X1 [K20828]
- Hcf (124220675): host cell factor 1 isoform X1 [K14966]
- Prx2 (124224682): peroxiredoxin 2 [K13279; EC 1.11.1.24]
